Proline degradation in Marvinbryantia formatexigens DSM 14469

Genome GCF_025148285.1 (Clostridia); 1 of 2 orthologous groups present.

- AdhE, Succinate-semialdehyde dehydrogenase (COG1012; EC 1.2.1.16): NQ534_RS11015 (WP_006861965.1, 493 aa), NQ534_RS18960 (WP_006861193.1, 458 aa)
  (1) succinate semialdehyde + NADP(+) + H2O = succinate + NADPH + 2 H(+). (2) succinate semialdehyde + NAD(+) + H2O = succinate + NADH + 2 H(+)
Not found in this genome: PutA (COG0506)
